FMN biosynthesis in Hymenobacter perfusus

Class: Cofactor biosynthesis. Proteins placed by automatic annotation (unreviewed entries).

Sub-pathway: FMN from riboflavin (ATP route)
Step 1 of 1: riboflavin kinase (EC 2.7.1.26); FAD synthase (EC 2.7.7.2). Genes: EI293_00270 (A0A3R9PTK6)
  riboflavin + ATP = FMN + ADP + H(+) [RHEA:14357]
  FMN + ATP + H(+) = FAD + diphosphate [RHEA:17237]
